Vitamins and Cofactor Biosynthesis in Romboutsia lituseburensis DSM 797
Subsystem of EMBL GEMs Romboutsia lituseburensis DSM 797, a genome-scale metabolic model of Romboutsia lituseburensis DSM 797. It holds 3 reactions and 3 genes.
The model file names no subsystems; reactions are grouped by the subsystem or pathway that their identifiers have in BiGG, VMH, KEGG or MetaCyc, so a group may be only a fragment of its pathway.

- CoA + H2O => 2 H+ + Pantetheine 4'-phosphate + Adenosine 3',5'-bisphosphate in the cytosol. Acyl Carrier Protein Synthase (EC 3.6.1.-), encoded by WP_092724869.1.
- 2-C-methyl-D-erythritol 2,4-cyclodiphosphate + H+ + Ferredoxin (reduced form 4:2) => 1-hydroxy-2-methyl-2-(E)-butenyl 4-diphosphate + H2O + Ferredoxin (oxidized form 4:2) in the cytosol. 2C-methyl-D-erythritol 2,4 cyclodiphosphate dehydratase, encoded by WP_092724236.1.
- D-4'-Phosphopantothenate + CTP + L-Cysteine => N-((R)-4-Phosphopantothenoyl)-L-cysteine + CDP + H+ + Phosphate in the cytosol. Phosphopantothenate-cysteine ligase (EC 6.3.2.5), encoded by WP_092726141.1.

Genes: WP_092724869.1, WP_092724236.1, WP_092726141.1